Organism: Phoenix dactylifera

Inferred computationally, by protein orthology, from the curated rice pathway; names of forms and residue numbers follow that pathway's proteins.

Steps, following the curated links (steps without a link are placed after those that make their inputs):

Step 1: Glycine hydroxymethyltransferase II
Inputs: 5,10-methylene-THF + Gly + H2O
Outputs: L-Ser + THF
Compartment: cytosol
Where:
  5,10-methylene-THF = (6R)-5,10-methylenetetrahydrofolic acid
  Gly = glycine zwitterion
  L-Ser = L-serine zwitterion
  THF = (6S)-5,6,7,8-tetrahydrofolate(2-)
Follows, from another pathway: dihydrofolate reductase

Step 2: Formate--tetrahydrofolate ligase
Inputs: THF + ATP + HCOOH
Outputs: ADP + Pi + 10-formyl-THF
Compartment: cytosol
Enzyme or catalyst: PDK_30s699581g001, formate-tetrahydrofolate ligase activity (EC 6.3.4.3)
Where:
  HCOOH = formate
  10-formyl-THF = 10-formyltetrahydrofolate(2-)
Follows, from another pathway: Glycine hydroxymethyltransferase
Next: step 3

Step 3: an N10-formyl-tetrahydrofolate+L-glutamate+ATP->an N10-formyl-tetrahydrofolate+ADP+phosphate
Inputs: an N10-formyl-tetrahydrofolate + L-Glu + ATP
Outputs: an N10-formyl-tetrahydrofolate + ADP + Pi
Compartment: cytosol
Enzyme or catalyst: tetrahydrofolate synthase, tetrahydrofolylpolyglutamate synthase activity (EC 6.3.2.17)
Where:
  L-Glu = L-glutamate(1-)
  tetrahydrofolate synthase = any of PDK_30s890901g006, Homologues of Mur ligase family protein (LOC_OS10G40130.1)
  Homologues of Mur ligase family protein (LOC_OS10G40130.1) = any of PDK_30s1015381g001, PDK_30s705461g001, PDK_30s829541g002

Step 4: folylpolyglutamate synthetase
Inputs: ATP + a tetrahydrofolate polyglutamate + L-Glu
Outputs: ADP + Pi + a tetrahydrofolate polyglutamate
Compartment: cytosol
Enzyme or catalyst: tetrahydrofolate synthase, tetrahydrofolylpolyglutamate synthase activity (EC 6.3.2.17)
Follows, from another pathway: Glycine hydroxymethyltransferase; dihydrofolate reductase

Step 5: a 5,10-methylene-tetrahydrofolate+L-glutamate+ATP->a 5,10-methylene-tetrahydrofolate+phosphate+ADP
Inputs: 5,10-methylenetetrahydrofolate(2-) + L-Glu + ATP
Outputs: 5,10-methylenetetrahydrofolate(2-) + Pi + ADP
Compartment: cytosol
Enzyme or catalyst: tetrahydrofolate synthase, tetrahydrofolylpolyglutamate synthase activity (EC 6.3.2.17)
Where:
  5,10-methylenetetrahydrofolate(2-) = (6R)-5,10-methylenetetrahydrofolate(2-)
Follows, from another pathway: Glycine hydroxymethyltransferase

Genes (5): PDK_30s1015381g001, PDK_30s699581g001, PDK_30s705461g001, PDK_30s829541g002, PDK_30s890901g006

These steps make up the pathway: Folate polyglutamylation I
Plant Reactome R-PDA-1119617; GO: tetrahydrofolylpolyglutamate biosynthetic process (GO:0046901)

Parent pathway: Cofactor biosyntheses